Pathway: Phosphotransferase system (PTS) - Aequoribacter fuscus
KEGG pathway afus02060
Organism: Aequoribacter fuscus (Prokaryotes > Bacteria > other Gammaproteobacteria > Aequoribacter)
The steps and any description are KEGG's general ones. This genome's genes are matched to them by orthology.
Class: Environmental Information Processing > Membrane transport

The phosphoenolpyruvate (PEP)-dependent phosphotransferase system (PTS) is a major mechanism used by bacteria for uptake of carbohydrates, particularly hexoses, hexitols, and disaccharides, where the source of energy is from PEP. The PTS consists of two general components, enzyme I (EI) and histidine phosphocarrier protein (HPr), and of membrane-bound sugar specific permeases (enzymes II). Each enzyme II (EII) complex consists of one or two hydrophobic integral membrane domains (domains C and D) and two hydrophilic domains (domains A and B). EII complexes may exist as distinct proteins or as a single multidomain protein. The PTS catalyzes the uptake of carbohydrates and their conversion into their respective phosphoesters during transport. There are four successive phosphoryl transfers in the PTS. Initial autophosphorylation of EI, using PEP as a substrate, is followed by transfer of the phosphoryl group from EI to HPr. EIIA catalyzes the self-phosphoryl transfer from HPr after which the phosphoryl group is transferred to histidine or cysteine residues of EIIB. The sugar is transported through the membrane-bound EIIC and is phosphorylated by the appropriate sugar-specific EIIB.

Interactions and regulation (reference wiring, genes placed by orthology):
Key: -> activation, -| inhibition, => induced expression, =| repressed expression, --- binding, -+- dissociation, ..> indirect effect, -/- lost interaction, ... state change.
ptsP -> EYZ66_10910 [ptsO] (phosphorylation)
EYZ66_10910 [ptsO] -> EYZ66_10900 [ptsN] (phosphorylation)
Nitrogen is linked to EYZ66_10900 [ptsN] (relation type not given)

Genes:
ptsP (EYZ66_12280): phosphoenolpyruvate--protein phosphotransferase [K08484; EC 2.7.3.9]
EYZ66_10910: HPr family phosphocarrier protein [K08485]
EYZ66_10900: PTS fructose transporter subunit IIA [K02806; EC 2.7.1.-]
